Organism: Populus trichocarpa
Source: MapMan bin assignment (PLAZA 5.0)

Genes assigned to this bin (3):
- LOC7465059 (zinc finger CCCH domain-containing protein 44)
- LOC7469615 (uncharacterized LOC7469615)
- LOC7482403 (upstream activation factor subunit spp27)

MapMan bin: Chromatin organisation > organelle machinery > SWI-B chromatin-remodeling complexes > component SWIB
Identifier: 12.6.1.1
Parent bin: Chromatin organisation > organelle machinery > SWI-B chromatin-remodeling complexes
